A KEGG organism pathway
Organism: Ursus arctos (brown bear) (Eukaryotes > Animals > Mammals > Carnivora)
Genes are placed on KEGG's reference pathway by orthology. The organism may not use every step.

[Reaction sequence 1]
Step 1: Propanoyl-CoA => (S)-Methylmalonyl-CoA. ATP + Propanoyl-CoA + HCO3- <=> ADP + Orthophosphate + (S)-Methylmalonyl-CoA (R01859, EC 6.4.1.3). Catalysed by propionyl-CoA carboxylase alpha subunit: PCCA (113251504); propionyl-CoA carboxylase beta subunit: PCCB (113253970).
Step 2: (S)-Methylmalonyl-CoA => (R)-Methylmalonyl-CoA. (R)-Methylmalonyl-CoA <=> (S)-Methylmalonyl-CoA (R02765, EC 5.1.99.1). Catalysed by methylmalonyl-CoA/ethylmalonyl-CoA epimerase: MCEE (113263613).
Step 3: (R)-Methylmalonyl-CoA <=> Succinyl-CoA (R00833, EC 5.4.99.2). Catalysed by methylmalonyl-CoA mutase: MMUT (113261210).

[Reaction sequence 2 (genes listed for only part of it)]
Step 1: D-Ribulose 1,5-bisphosphate => 2-Phosphoglycolate + 3-Phospho-D-glycerate. Reaction R03140. No gene is listed for this step.
Step 2: 2-Phosphoglycolate => Glycolate. 2-Phosphoglycolate + H2O <=> Glycolate + Orthophosphate (R01334, EC 3.1.3.18). Catalysed by phosphoglycolate phosphatase: PGP (113245113).
Step 3: Glycolate + Oxygen <=> Glyoxylate + Hydrogen peroxide (R00475, EC 1.1.3.15). Catalysed by (S)-2-hydroxy-acid oxidase: HAO2 (113244363), HAO1 (113258349).
Step 4: Hydrogen peroxide => Oxygen. 2 Hydrogen peroxide <=> Oxygen + 2 H2O (R00009, EC 1.11.1.6). Catalysed by catalase: CAT (113265048).
Step 5: From the product of step 3: Glyoxylate + L-Glutamate => 2-Oxoglutarate + Glycine. Glycine + 2-Oxoglutarate <=> Glyoxylate + L-Glutamate (R00372, EC 2.6.1.44). Catalysed by alanine-glyoxylate transaminase / (R)-3-amino-2-methylpropionate-pyruvate transaminase: AGXT2 (113260880); alanine-glyoxylate transaminase / serine-glyoxylate transaminase / serine-pyruvate transaminase: AGXT (113249581).
Alternative to step 5: Glyoxylate => Glycine. L-Alanine + Glyoxylate <=> Pyruvate + Glycine (R00369, EC 2.6.1.44). Catalysed by alanine-glyoxylate transaminase / (R)-3-amino-2-methylpropionate-pyruvate transaminase: AGXT2; alanine-glyoxylate transaminase / serine-glyoxylate transaminase / serine-pyruvate transaminase: AGXT.
Step 6: Glycine => L-Serine. 5,10-Methylenetetrahydrofolate + Glycine + H2O <=> Tetrahydrofolate + L-Serine (R00945, EC 2.1.2.1). Catalysed by glycine hydroxymethyltransferase: SHMT2 (113256389), SHMT1 (113271286).
Step 7: L-Serine + Glyoxylate <=> Hydroxypyruvate + Glycine (R00588, EC 2.6.1.45). Catalysed by alanine-glyoxylate transaminase / serine-glyoxylate transaminase / serine-pyruvate transaminase: AGXT.
Step 8: Hydroxypyruvate => D-Glycerate. D-Glycerate + NAD+ <=> Hydroxypyruvate + NADH + H+ (R01388, EC 1.1.1.81). Catalysed by glyoxylate/hydroxypyruvate reductase: GRHPR (113260446). Alternatively: D-Glycerate + NADP+ <=> Hydroxypyruvate + NADPH + H+ (R01392, EC 1.1.1.79, 1.1.1.81). Catalysed by glyoxylate/hydroxypyruvate reductase: GRHPR.
Step 9: D-Glycerate => 3-Phospho-D-glycerate. Reaction R01514. No gene is listed for this step.
Step 10: From the product of step 7: Glycine => Ammonia. Glycine + Tetrahydrofolate + NAD+ <=> 5,10-Methylenetetrahydrofolate + Ammonia + CO2 + NADH + H+ (R01221, EC 1.4.1.27). Catalysed by glycine cleavage system P protein (glycine dehydrogenase): GLDC (113260623); dihydrolipoyl dehydrogenase: DLD (113258483); glycine cleavage system T protein (aminomethyltransferase): AMT (113256872); glycine cleavage system H protein: GCSH (113252527), 113263161.

[Reaction sequence 3 (genes listed for only part of it)]
Step 1: Acetyl-CoA + Oxaloacetate <=> Citrate. Citrate + CoA <=> Acetyl-CoA + H2O + Oxaloacetate (R00351, EC 2.3.3.1). Catalysed by citrate synthase: CS (113256426).
Step 2: Citrate <=> cis-Aconitate. Citrate <=> cis-Aconitate + H2O (R01325, EC 4.2.1.3). Catalysed by aconitate hydratase: ACO2 (113241726), ACO1 (113260538).
Step 3: cis-Aconitate <=> Isocitrate. Isocitrate <=> cis-Aconitate + H2O (R01900, EC 4.2.1.3). Catalysed by aconitate hydratase: ACO2, ACO1.
Step 4: Isocitrate => Glyoxylate. Reaction R00479. No gene is listed for this step.
Step 5: Acetyl-CoA + Glyoxylate => (S)-Malate. Reaction R00472 or R00473 then R10612. No gene is listed for this step.
Step 6: (S)-Malate <=> Oxaloacetate. (S)-Malate + NAD+ <=> Oxaloacetate + NADH + H+ (R00342, EC 1.1.1.37). Catalysed by malate dehydrogenase: MDH1 (113245054); malate dehydrogenase: MDH2 (113267810).

[Further reactions]
Acetyl-CoA => Acetoacetyl-CoA. 2 Acetyl-CoA <=> CoA + Acetoacetyl-CoA (R00238, EC 2.3.1.9). Catalysed by acetyl-CoA C-acetyltransferase: ACAT2 (113259619), ACAT1 (113260100).
(2S)-Ethylmalonyl-CoA <=> (2R)-Ethylmalonyl-CoA (R09979, EC 5.1.99.1). Catalysed by methylmalonyl-CoA/ethylmalonyl-CoA epimerase: MCEE.
Glycolate <=> Glyoxylate. Glycolate + NADP+ <=> Glyoxylate + NADPH + H+ (R00465, EC 1.1.1.79). Catalysed by glyoxylate/hydroxypyruvate reductase: GRHPR.
L-Glutamate => L-Glutamine. ATP + L-Glutamate + Ammonia <=> ADP + Orthophosphate + L-Glutamine (R00253, EC 6.3.1.2). Catalysed by glutamine synthetase: GLUL (113262718).
Hydroxypyruvate <=> 2-Hydroxy-3-oxopropanoate (R01394, EC 5.3.1.22). Catalysed by hydroxypyruvate isomerase: HYI (113254785).
D-Glycerate => 2-Phospho-D-glycerate. D-Glycerate + ATP <=> 2-Phospho-D-glycerate + ADP (R08572, EC 2.7.1.165). Catalysed by glycerate 2-kinase: GLYCTK (113256948).
Acetate => Acetyl-CoA. ATP + Acetate + CoA <=> AMP + Diphosphate + Acetyl-CoA (R00235, EC 6.2.1.1). Catalysed by acetyl-CoA synthetase: ACSS1 (113247933), ACSS2 (113258525).
4-Hydroxy-2-oxoglutarate <=> Pyruvate + Glyoxylate (R00470, EC 4.1.3.16). Catalysed by 4-hydroxy-2-oxoglutarate aldolase: HOGA1 (113251791).
N-Formylderivatives => Formate. L-Formylkynurenine + H2O <=> Formate + L-Kynurenine (R01959, EC 3.5.1.9). Catalysed by arylformamidase: AFMID (113244570).

The pathway described above: Glyoxylate and dicarboxylate metabolism - Ursus arctos (brown bear)
KEGG pathway uah00630
Class: Metabolism > Carbohydrate metabolism

[Modules complete in this genome]
Propanoyl-CoA metabolism, propanoyl-CoA => succinyl-CoA (M00741)
Glycine cleavage system (M00621)
